Organism: Magnolia biondii
Source: MapMan bin assignment (PLAZA 5.0)

Genes assigned to this bin (1):
- MBI18_g27471_MAGBIO

MapMan bin: Vesicle trafficking > exocytic trafficking > Exocyst complex > component SEC8
Identifier: 22.5.1.5
Parent bin: Vesicle trafficking > exocytic trafficking > Exocyst complex
